PpGpp biosynthesis in Shewanella amazonensis SB2B

Class: Purine metabolism. Proteins placed by automatic annotation (unreviewed entries).

Sub-pathway: ppGpp from GDP
Step 1 of 1: guanosine-3',5'-bis(diphosphate) 3'-diphosphatase (EC 3.1.7.2). Genes: Sama_0264 (A1S269)
  guanosine 3',5'-bis(diphosphate) + H2O = GDP + diphosphate + H(+) [RHEA:14253]
